Carnitine biosynthesis in Pongo abelii

Class: Amine and polyamine biosynthesis. Proteins placed by automatic annotation (unreviewed entries).

Member: trimethyllysine dioxygenase (EC 1.14.11.8). Genes: TMLHE (H2PXC1)
  N(6),N(6),N(6)-trimethyl-L-lysine + 2-oxoglutarate + O2 = (3S)-3-hydroxy-N(6),N(6),N(6)-trimethyl-L-lysine + succinate + CO2 [RHEA:14181]
Member: gamma-butyrobetaine dioxygenase (EC 1.14.11.1). Genes: BBOX1 (A0A6D2XMC1)
  4-(trimethylamino)butanoate + 2-oxoglutarate + O2 = carnitine + succinate + CO2 [RHEA:24028]
